Organism: Lentinula edodes. Proteins placed by automatic annotation (unreviewed entries).

Sub-pathway: glutathione from L-cysteine and L-glutamate
Step 1 of 2: glutamate--cysteine ligase (EC 6.3.2.2). Genes: LENED_004124 (A0A1Q3E5P2)
  L-cysteine + L-glutamate + ATP = gamma-L-glutamyl-L-cysteine + ADP + phosphate + H(+) [RHEA:13285]
Step 2 of 2: glutathione synthase (EC 6.3.2.3). Genes: LENED_011082 (A0A1Q3EP28)
  gamma-L-glutamyl-L-cysteine + glycine + ATP = glutathione + ADP + phosphate + H(+) [RHEA:13557]

Pathway: glutathione biosynthesis (sulfur metabolism) in Lentinula edodes.
